Organism: Pedobacter kyonggii. Proteins placed by automatic annotation (unreviewed entries).

Sub-pathway: dimethylallyl diphosphate from (2E)-4-hydroxy-3-methylbutenyl diphosphate
Step 1 of 1: 4-hydroxy-3-methylbut-2-enyl diphosphate reductase (EC 1.17.7.4). Genes: ispH (EYS08_21695, A0A4Q9H7V0)
  isopentenyl diphosphate + 2 oxidized [2Fe-2S]-[ferredoxin] + H2O = (2E)-4-hydroxy-3-methylbut-2-enyl diphosphate + 2 reduced [2Fe-2S]-[ferredoxin] + 2 H(+) [RHEA:24488]
  dimethylallyl diphosphate + 2 oxidized [2Fe-2S]-[ferredoxin] + H2O = (2E)-4-hydroxy-3-methylbut-2-enyl diphosphate + 2 reduced [2Fe-2S]-[ferredoxin] + 2 H(+) [RHEA:24825]

Not placed at a step:
Other members. Genes: EYS08_17010 (A0A4Q9HA46)

Pathway: dimethylallyl diphosphate biosynthesis (isoprenoid biosynthesis) in Pedobacter kyonggii.
